Peptidoglycan recycling in Halomonas halmophila

Class: Cell wall biogenesis. Proteins placed by automatic annotation (unreviewed entries).

Member: anhydro-N-acetylmuramic acid kinase (EC 2.7.1.170). Genes: anmK (HHA01_20580, A0A4Y4F7G7)
  1,6-anhydro-N-acetyl-beta-muramate + ATP + H2O = N-acetyl-D-muramate 6-phosphate + ADP + H(+) [RHEA:24952]
Member: UDP-N-acetylmuramate L-alanyl-gamma-D-glutamyl-meso-2,6-diaminoheptanedioate ligase (EC 6.3.2.45). Genes: mpl (HHA01_08140, A0A4Y4EXD4)
  UDP-N-acetyl-alpha-D-muramate + L-alanyl-gamma-D-glutamyl-meso-2,6-diaminopimelate + ATP = UDP-N-acetyl-alpha-D-muramoyl-L-alanyl-gamma-D-glutamyl-meso-2,6-diaminopimelate + ADP + phosphate + H(+) [RHEA:29563]
Other members. Genes: nagZ (HHA01_15280, A0A4Y4F611)
